Pathway: Hormone signaling - Drosophila melanogaster (fruit fly)
KEGG pathway dme04081
Organism: Drosophila melanogaster (fruit fly) (Eukaryotes > Animals > Insects > Diptera)
Derived from the reference map by orthology, which does not show that the pathway is active here.
Class: Environmental Information Processing > Signaling molecules and interaction

Interactions and regulation (reference wiring, genes placed by orthology):
- Key: -> activation, -| inhibition, => induced expression, =| repressed expression, --- binding, -+- dissociation, ..> indirect effect, -/- lost interaction, ... state change.
- Galphaq group (Galphaq, CG17760, 2R:<12623726..>12625352 CG30054, Gbeta13F, Gbeta5, Ggamma30A) -> norpA/Plc21C
- Urodilatin -> CG31183/2R:complement(<20986833..>20991171) CG3216
- CG31183/2R:complement(<20986833..>20991171) CG3216 -> 3',5'-Cyclic GMP
- 3',5'-Cyclic GMP -> for/Pkg21D/CG4839
- Dh44-R2/Dh44-R1 -> Galphaq group; Galphai group (Galphai, Galphao, Gbeta13F, Gbeta5, Ggamma30A); Galphas group (Galphas, Gbeta13F, Gbeta5, Ggamma30A)
- Galphas group -> rut group (rut, Ac76E, Ac3, Ac78C, Ac13E)
- rut group -> 3',5'-Cyclic AMP
- 3',5'-Cyclic AMP -> Pka-C2/Pka-C1
- Galphai group -| rut group
- Dopamine -> Dop1R1; Dop2R; the complex of Dop1R1 + Dop2R
- Dop2R -> Galphai group
- Dop1R1 -> Galphas group
- Dop1R1 -> Galphaq group
- Dop1R1 --- Dop2R
- Galphai group -> Nos
- Ilp6 -> InR
- InR -> chico
- chico -> Pi3K92E/Pi3K21B
- Lgr1 -> Galphas group; Galphaq group
- hop -> Stat92E
- 3',5'-Cyclic AMP -> Epac
- X:complement(18707494..>18726572) CCKLR-17D1/CCKLR-17D3 -> Galphaq group; cta group (cta, Gbeta13F, Gbeta5, Ggamma30A)
- cta group -> Rho1
- Mad -> Med
- Src64B -> Pi3K92E/Pi3K21B

Genes:
- for (Dmel_CG10033): foraging, isoform J [K07376; EC 2.7.11.12]
- Galphai (Dmel_CG10060): G protein alpha subunit i [K04630]
- Gbeta13F (Dmel_CG10545): G protein beta subunit 13F, isoform H [K04536]
- Ac78C (Dmel_CG10564): adenylyl cyclase 78C, isoform B [K08048; EC 4.6.1.1]
- Gbeta5 (Dmel_CG10763): G protein beta subunit 5 [K04539]
- Pka-C2 (Dmel_CG12066): protein kinase, cAMP-dependent, catalytic subunit 2, isoform B [K04345; EC 2.7.11.11]
- kar (Dmel_CG12286): karmoisin, isoform B [K08187]
- Dh44-R2 (Dmel_CG12370): diuretic hormone 44 receptor 2, isoform B [K04578]
- Mad (Dmel_CG12399): mothers against dpp, isoform A [K04676]
- tkv (Dmel_CG14026): thickveins, isoform A [K13578; EC 2.7.11.30]
- Ilp6 (Dmel_CG14049): Insulin-like peptide 6, isoform B [K05459]
- Ilp3 (Dmel_CG14167): Insulin-like peptide 3 [K04526]
- Ilp1 (Dmel_CG14173): Insulin-like peptide 1 [K04526]
- Ac3 (Dmel_CG1506): adenylate cyclase 3, isoform C [K08043; EC 4.6.1.1]
- hop (Dmel_CG1594): hopscotch [K04447; EC 2.7.10.2]
- cta (Dmel_CG17678): concertina, isoform A [K04346]
- Med (Dmel_CG1775): medea, isoform A [K04501]
- Galphaq (Dmel_CG17759): G protein alpha subunit q, isoform A [K04634]
- CG17760 (Dmel_CG17760): uncharacterized protein [K04634]
- InR (Dmel_CG18402): Insulin-like receptor, isoform B [K05087; EC 2.7.10.1]
- sax (Dmel_CG1891): saxophone, isoform C [K04675; EC 2.7.11.30]
- Galphao (Dmel_CG2204): G protein alpha subunit o, isoform A [K04534]
- Pi3K21B (Dmel_CG2699): Pi3K21B, isoform C [K02649]
- Galphas (Dmel_CG2835): G protein alpha subunit s, isoform D [K04632]
- 2R:<12623726..>12625352 CG30054 (Dmel_CG30054): uncharacterized protein, isoform E [K04634]
- CG31183 (Dmel_CG31183): uncharacterized protein, isoform B [K12323; EC 4.6.1.2]
- 2R:complement(<20986833..>20991171) CG3216 (Dmel_CG3216): uncharacterized protein, isoform D [K12323; EC 4.6.1.2]
- CCKLR-17D3 (Dmel_CG32540): Cholecystokinin-like receptor at 17D3 [K04194]
- Pkg21D (Dmel_CG3324): protein kinase, cGMP-dependent at 21D [K07376; EC 2.7.11.12]
- Ilp5 (Dmel_CG33273): Insulin-like peptide 5 [K04526]
- Dop2R (Dmel_CG33517): dopamine 2-like receptor, isoform H [K04145]
- Epac (Dmel_CG34392): exchange protein directly activated by cAMP, isoform E [K04351]
- norpA (Dmel_CG3620): no receptor potential A, isoform D [K05858; EC 3.1.4.11]
- Ggamma30A (Dmel_CG3694): G protein gamma subunit 30A, isoform H [K04547]
- Pi3K92E (Dmel_CG4141): phosphatidylinositol 3-kinase 92E, isoform C [K00922; EC 2.7.1.153]
- X:complement(18707494..>18726572) CCKLR-17D1 (Dmel_CG42301): Cholecystokinin-like receptor at 17D1 [K04194]
- Stat92E (Dmel_CG4257): Signal-transducer and activator of transcription protein at 92E, isoform M [K11224]
- Pka-C1 (Dmel_CG4379): protein kinase, cAMP-dependent, catalytic subunit 1, isoform D [K04345; EC 2.7.11.11]
- Plc21C (Dmel_CG4574): phospholipase C at 21C, isoform D [K05858; EC 3.1.4.11]
- CG4839 (Dmel_CG4839): uncharacterized protein, isoform A [K07376; EC 2.7.11.12]
- AdipoR (Dmel_CG5315): adiponectin receptor, isoform D [K07297]
- chico (Dmel_CG5686): chico, isoform B [K16172]
- Nos (Dmel_CG6713): nitric oxide synthase, isoform A [K13240; EC 1.14.13.39]
- Ilp4 (Dmel_CG6736): Insulin-like peptide 4 [K04526]
- Src64B (Dmel_CG7524): Src oncogene at 64B, isoform D [K05704; EC 2.7.10.2]
- Lgr1 (Dmel_CG7665): Leucine-rich repeat-containing G protein-coupled receptor 1, isoform A [K04249]
- Ac76E (Dmel_CG7978): adenylyl cyclase 76E, isoform A [K08042; EC 4.6.1.1]
- Ilp2 (Dmel_CG8167): Insulin-like peptide 2 [K04526]
- Rho1 (Dmel_CG8416): Rho1, isoform A [K04513]
- Dh44-R1 (Dmel_CG8422): diuretic hormone 44 receptor 1 [K04578]
- Ac13E (Dmel_CG9210): adenylyl cyclase 13E, isoform B [K08049; EC 4.6.1.1]
- Lkb1 (Dmel_CG9374): Lkb1 kinase, isoform J [K07298; EC 2.7.11.1]
- rut (Dmel_CG9533): rutabaga, isoform A [K08041; EC 4.6.1.1]
- Dop1R1 (Dmel_CG9652): dopamine 1-like receptor 1, isoform D [K04144]
